Nrbp1
Organism: Mus musculus (translated from human by orthology)
Evidence: text mining, prediction, high-throughput screens or automatic expansion of pathway diagrams; not curated as such by hand
Identifier: Q99J45
Protein name: Nuclear receptor-binding protein

Text-mined or predicted regulation:
Phosphorylation at Ser422 by Dyrk2 [PhosphoNetworks]
Phosphorylation at Thr433 by Dyrk2 [PhosphoNetworks]